Target: Gjb1
Organism: Mus musculus (translated from human by orthology)
Identifier: P28230
Protein name: Gap junction beta-1 protein

Regulation collected from pathway and interaction resources:
- Gjb1 (Gap junction beta-1 protein) acts on Gjb1 [Baccin2019, HINT; PMID 12126230, 37647412]
- Prkaca (cAMP-dependent protein kinase catalytic subunit alpha) acts on Gjb1 [HPRD, HPRD-phos, PhosphoPoint, PhosphoSite, SIGNOR, iPTMnet, phosphoELM; PMID 8390988]
- Prkca activates Gjb1 [HPRD, HPRD-phos, PhosphoPoint, PhosphoSite, SIGNOR, iPTMnet, phosphoELM; PMID 8390988]
- Prkcb (Protein kinase C beta type) acts on Gjb1 [HPRD, NetworKIN, PhosphoSite, phosphoELM; PMID 17570479]
- Sox10 (Transcription factor SOX-10) activates Gjb1 [SPIKE; PMID 11734543]
- Src (Proto-oncogene tyrosine-protein kinase Src) acts on Gjb1 [HPRD, PhosphoPoint; PMID 15782139]
- Signalling regulators without a cited paper, each acts on Gjb1: Epha1, Ephb1 [PhosphoSite]; Prkcd, Prkce, Prkcg, Prkx [HPRD, PhosphoSite, phosphoELM]
- Sox10 (Transcription factor SOX-10) inhibits (majority of sources) or activates Gjb1 [ExTRI, HOCOMOCO, TFactS, TFe, TRRUST, DoRothEA confidence A; PMID 11734543, 15470753, 16494873, 16822525, 21918739]
- Egr2 (E3 SUMO-protein ligase EGR2) induces transcription of Gjb1 [ExTRI, NTNU.Curated, PAZAR, TRRUST, DoRothEA confidence D; PMID 11493034, 11734543, 12609493, 15470753]
- Bhlha15 (Class A basic helix-loop-helix protein 15) induces transcription of Gjb1 [ExTRI, GEREDB, GOA; PMID 12829745, 15024058]
- Yy1 (Transcriptional repressor protein YY1) induces transcription of Gjb1 [ENCODE-distal, TFactS; PMID 12850269]
- Phosphorylation at Ser229 by Prkca [SIGNOR; PMID 8390988]; Prkca [HPRD, KEA, PhosphoSite, SIGNOR, phosphoELM; PMID 8390988]; Prkcb [HPRD, KEA, PhosphoSite, phosphoELM; PMID 17570479]; Prkcg [HPRD, PhosphoSite, phosphoELM]; Prkcd [HPRD, PhosphoSite, phosphoELM]; Prkce [HPRD, PhosphoSite, phosphoELM]
- Phosphorylation at Ser233 by Prkaca [HPRD, KEA, PhosphoSite, SIGNOR, phosphoELM; PMID 8390988]; Prkca [SIGNOR; PMID 8390988]; Prkca [HPRD, KEA, PhosphoSite, SIGNOR, phosphoELM; PMID 8390988]; Prkcb [HPRD, PhosphoSite, phosphoELM]; Prkcg [HPRD, PhosphoSite, phosphoELM]; Prkcd [HPRD, PhosphoSite, phosphoELM]; Prkce [HPRD, PhosphoSite, phosphoELM]; Prkx [HPRD, PhosphoSite, phosphoELM]
- Phosphorylation at Tyr243 by Epha1 [PhosphoSite]; Ephb1 [PhosphoSite]
- Binding partners, no direction known: Gjb2 [HINT, HPRD, HuRI, SPIKE; PMID 9592087, 16189514]; Ocln [HPRD, SPIKE; PMID 10581193, 16189514]